Organism: Thermococcus radiotolerans. Proteins placed by automatic annotation (unreviewed entries).

Other members. Genes: A3L10_07995 (A0A2Z2N3W6)

Pathway: coenzyme F420 biosynthesis (cofactor biosynthesis) in Thermococcus radiotolerans.
